Pentose phosphate pathway - Dietzia sp. JS16-p6b
KEGG pathway diz00030
Organism: Dietzia sp. JS16-p6b (Prokaryotes > Bacteria > Actinomycetota > Dietzia)
Genes are placed on KEGG's reference pathway by orthology. The organism may not use every step.
Class: Metabolism > Carbohydrate metabolism

Pentose phosphate pathway (Pentose phosphate cycle) (module M00004, complete in this genome)
(1) beta-D-Glucose 6-phosphate => D-Glucono-1,5-lactone 6-phosphate. beta-D-Glucose 6-phosphate + NADP+ <=> D-Glucono-1,5-lactone 6-phosphate + NADPH + H+ (R02736, EC 1.1.1.363, 1.1.1.49). Catalysed by glucose-6-phosphate 1-dehydrogenase: CT688_08260. Alternatively: beta-D-Glucose 6-phosphate + NAD+ <=> D-Glucono-1,5-lactone 6-phosphate + NADH + H+ (R10907, EC 1.1.1.363). Catalysed by glucose-6-phosphate 1-dehydrogenase: CT688_08260.
(2) D-Glucono-1,5-lactone 6-phosphate => 6-Phospho-D-gluconate. D-Glucono-1,5-lactone 6-phosphate + H2O <=> 6-Phospho-D-gluconate (R02035, EC 3.1.1.31). Catalysed by 6-phosphogluconolactonase: pgl (CT688_08270).
(3) 6-Phospho-D-gluconate => D-Ribulose 5-phosphate. 6-Phospho-D-gluconate + NADP+ <=> D-Ribulose 5-phosphate + CO2 + NADPH + H+ (R01528, EC 1.1.1.44). Catalysed by 6-phosphogluconate dehydrogenase: CT688_07670. Alternatively: 6-Phospho-D-gluconate + NAD+ <=> D-Ribulose 5-phosphate + CO2 + NADH + H+ (R10221, EC 1.1.1.343). Catalysed by 6-phosphogluconate dehydrogenase: CT688_07670.
(4) D-Ribulose 5-phosphate <=> D-Xylulose 5-phosphate (R01529, EC 5.1.3.1). Catalysed by ribulose-phosphate 3-epimerase: rpe (CT688_08340).
(5) From the product of step 3: D-Ribulose 5-phosphate <=> D-Ribose 5-phosphate. D-Ribose 5-phosphate <=> D-Ribulose 5-phosphate (R01056, EC 5.3.1.6). Catalysed by ribose 5-phosphate isomerase B: CT688_05485.
(6) D-Ribose 5-phosphate + D-Xylulose 5-phosphate <=> Sedoheptulose 7-phosphate + D-Glyceraldehyde 3-phosphate. Sedoheptulose 7-phosphate + D-Glyceraldehyde 3-phosphate <=> D-Ribose 5-phosphate + D-Xylulose 5-phosphate (R01641, EC 2.2.1.1). Catalysed by transketolase: CT688_08250.
(7) Sedoheptulose 7-phosphate + D-Glyceraldehyde 3-phosphate <=> D-Erythrose 4-phosphate + D-Fructose 6-phosphate (R08575, EC 2.2.1.2). Catalysed by transaldolase: tal (CT688_08255).
(8) D-Erythrose 4-phosphate + D-Xylulose 5-phosphate <=> D-Fructose 6-phosphate + D-Glyceraldehyde 3-phosphate. D-Fructose 6-phosphate + D-Glyceraldehyde 3-phosphate <=> D-Erythrose 4-phosphate + D-Xylulose 5-phosphate (R01067, EC 2.2.1.1). Catalysed by transketolase: CT688_08250.
(9) D-Fructose 6-phosphate <=> alpha-D-Glucose 6-phosphate. alpha-D-Glucose 6-phosphate <=> D-Fructose 6-phosphate (R13199, EC 5.3.1.9). Catalysed by glucose-6-phosphate isomerase: CT688_11490.
(10) alpha-D-Glucose 6-phosphate <=> beta-D-Glucose 6-phosphate (R02739, EC 5.3.1.9). Catalysed by glucose-6-phosphate isomerase: CT688_11490.

Formaldehyde assimilation, ribulose monophosphate pathway (module M00345, partly present)
(1) D-Ribulose 5-phosphate + Formaldehyde <=> D-arabino-Hex-3-ulose 6-phosphate. Reaction R05338. No gene is listed for this step.
(2) D-arabino-Hex-3-ulose 6-phosphate <=> D-Fructose 6-phosphate. Reaction R05339. No gene is listed for this step.
(3) D-Fructose 6-phosphate => D-Fructose 1,6-bisphosphate. ATP + D-Fructose 6-phosphate <=> ADP + D-Fructose 1,6-bisphosphate (R00756, EC 2.7.1.11). Catalysed by ATP-dependent phosphofructokinase / diphosphate-dependent phosphofructokinase: CT688_09475.
(4) D-Fructose 1,6-bisphosphate <=> D-Glyceraldehyde 3-phosphate. D-Fructose 1,6-bisphosphate <=> Glycerone phosphate + D-Glyceraldehyde 3-phosphate (R01068, EC 4.1.2.13). Catalysed by fructose-bisphosphate aldolase, class II: CT688_14290.

Further reactions
  D-Ribose 5-phosphate <=> 5-Phospho-alpha-D-ribose 1-diphosphate. ATP + D-Ribose 5-phosphate <=> AMP + 5-Phospho-alpha-D-ribose 1-diphosphate (R01049, EC 2.7.6.1). Catalysed by ribose-phosphate pyrophosphokinase: CT688_11075.
  D-Fructose 6-phosphate <=> D-Fructose 1,6-bisphosphate. Diphosphate + D-Fructose 6-phosphate <=> Orthophosphate + D-Fructose 1,6-bisphosphate (R00764, EC 2.7.1.90). Catalysed by ATP-dependent phosphofructokinase / diphosphate-dependent phosphofructokinase: CT688_09475.
  D-Fructose 1,6-bisphosphate => D-Fructose 6-phosphate. D-Fructose 1,6-bisphosphate + H2O <=> D-Fructose 6-phosphate + Orthophosphate (R00762, EC 3.1.3.11). Catalysed by fructose-1,6-bisphosphatase II: glpX (CT688_10175).
  alpha-D-Glucose 6-phosphate <=> beta-D-Fructose 6-phosphate (R02740, EC 5.3.1.9). Catalysed by glucose-6-phosphate isomerase: CT688_11490.
  D-Gluconic acid => 6-Phospho-D-gluconate. ATP + D-Gluconic acid <=> ADP + 6-Phospho-D-gluconate (R01737, EC 2.7.1.12). Catalysed by gluconokinase: CT688_05080.
  2-Deoxy-D-ribose 5-phosphate <=> D-Glyceraldehyde 3-phosphate. 2-Deoxy-D-ribose 5-phosphate <=> D-Glyceraldehyde 3-phosphate + Acetaldehyde (R01066, EC 4.1.2.4). Catalysed by deoxyribose-phosphate aldolase: CT688_13820.

Modules complete in this genome
  Pentose phosphate pathway (Pentose phosphate cycle) (M00004)
  PRPP biosynthesis, ribose-5P => PRPP (M00005)
  Pentose phosphate pathway, oxidative phase, glucose-6P => ribulose-5P (M00006)
  Pentose phosphate pathway, non-oxidative phase, fructose-6P => ribose-5P (M00007)
